Enzyme classification > EC_6 ligases > EC_6.3 ligase forming carbon-nitrogen bond
Brachypodium distachyon, MapMan bin assignment (PLAZA 5.0)

Identifier: 50.6.3
Parent bin: Enzyme classification > EC_6 ligases

Genes assigned to this bin (1):
- LOC100833059 (argininosuccinate synthase, chloroplastic)
